# RNA processing > RNA 3'-end processing > snRNA maturation > DSP snRNA processing complex

Organism: Tarenaya hassleriana
Source: MapMan bin assignment (PLAZA 5.0)

RNA processing > RNA 3'-end processing > snRNA maturation > DSP snRNA processing complex > component DSP2 (1):
THA.LOC104800445

RNA processing > RNA 3'-end processing > snRNA maturation > DSP snRNA processing complex > component DSP3/SIEL (1):
- THA.LOC104823304

RNA processing > RNA 3'-end processing > snRNA maturation > DSP snRNA processing complex > component DSP4 (1):
- THA.LOC104826716

RNA processing > RNA 3'-end processing > snRNA maturation > DSP snRNA processing complex > nuclease component CPSF73-I (1):
THA.LOC104819173

Identifier: 16.3.2.1
Parent bin: RNA processing > RNA 3'-end processing > snRNA maturation
Child terms with annotated genes: RNA processing > RNA 3'-end processing > snRNA maturation > DSP snRNA processing complex > component DSP2 (1); RNA processing > RNA 3'-end processing > snRNA maturation > DSP snRNA processing complex > component DSP3/SIEL (1); RNA processing > RNA 3'-end processing > snRNA maturation > DSP snRNA processing complex > component DSP4 (1); RNA processing > RNA 3'-end processing > snRNA maturation > DSP snRNA processing complex > nuclease component CPSF73-I (1)
